L-arginine biosynthesis in Pseudomonas borbori

Class: Amino-acid biosynthesis. Proteins placed by automatic annotation (unreviewed entries).

Sub-pathway: N(2)-acetyl-L-ornithine from L-glutamate
Step 1 of 4: amino-acid N-acetyltransferase (EC 2.3.1.1). Genes: argA (SAMN05216190_10489, A0A1I5M6B5)
  L-glutamate + acetyl-CoA = N-acetyl-L-glutamate + CoA + H(+) [RHEA:24292]
Step 1 of 4: amino-acid N-acetyltransferase (EC 2.3.1.1); glutamate N-acetyltransferase (EC 2.3.1.35). Genes: argJ (SAMN05216190_1266, A0A1I5UKT2)
  L-glutamate + acetyl-CoA = N-acetyl-L-glutamate + CoA + H(+) [RHEA:24292]
  N(2)-acetyl-L-ornithine + L-glutamate = N-acetyl-L-glutamate + L-ornithine [RHEA:15349]
Step 2 of 4: acetylglutamate kinase (EC 2.7.2.8). Genes: argB (SAMN05216190_10951, A0A1I5PQ92)
  N-acetyl-L-glutamate + ATP = N-acetyl-L-glutamyl 5-phosphate + ADP [RHEA:14629]
Step 3 of 4: N-acetyl-gamma-glutamyl-phosphate reductase (EC 1.2.1.38). Genes: argC (SAMN05216190_1534, A0A1I5X9A3)
  N-acetyl-L-glutamate 5-semialdehyde + phosphate + NADP(+) = N-acetyl-L-glutamyl 5-phosphate + NADPH + H(+) [RHEA:21588]
Step 4 of 4: acetylornithine transaminase (EC 2.6.1.11). Genes: argD (SAMN05216190_10816, A0A1I5P5M0)
  N(2)-acetyl-L-ornithine + 2-oxoglutarate = N-acetyl-L-glutamate 5-semialdehyde + L-glutamate [RHEA:18049]

Sub-pathway: carbamoyl phosphate from bicarbonate
Step 1 of 1: carbamoyl-phosphate synthase (glutamine-hydrolyzing) (EC 6.3.5.5). Genes: carA (SAMN05216190_11911, A0A1I5T860)
  hydrogencarbonate + L-glutamine + 2 ATP + H2O = carbamoyl phosphate + L-glutamate + 2 ADP + phosphate + 2 H(+) [RHEA:18633]
  L-glutamine + H2O = L-glutamate + NH4(+) [RHEA:15889]
Step 1 of 1: carbamoyl-phosphate synthase (glutamine-hydrolyzing) (EC 6.3.5.5); carbamoyl-phosphate synthase (ammonia) (EC 6.3.4.16). Genes: carB (SAMN05216190_11912, A0A1I5T9Y6)
  hydrogencarbonate + L-glutamine + 2 ATP + H2O = carbamoyl phosphate + L-glutamate + 2 ADP + phosphate + 2 H(+) [RHEA:18633]
  hydrogencarbonate + NH4(+) + 2 ATP = carbamoyl phosphate + 2 ADP + phosphate + 2 H(+) [RHEA:18029]

Sub-pathway: L-arginine from L-ornithine and carbamoyl phosphate
Step 2 of 3: argininosuccinate synthase (EC 6.3.4.5). Genes: argG (SAMN05216190_105131, A0A1I5MVN7)
  L-citrulline + L-aspartate + ATP = 2-(N(omega)-L-arginino)succinate + AMP + diphosphate + H(+) [RHEA:10932]
Step 3 of 3: argininosuccinate lyase (EC 4.3.2.1). Genes: argH (SAMN05216190_109104, A0A1I5PVN4)
  2-(N(omega)-L-arginino)succinate = fumarate + L-arginine [RHEA:24020]
